Pathway: Streptomycin biosynthesis - Mycolicibacterium aurum
KEGG pathway mauu00521
Organism: Mycolicibacterium aurum (Prokaryotes > Bacteria > Actinomycetota > Mycolicibacterium)
Genes are placed on KEGG's reference pathway by orthology. The organism may not use every step.
Class: Metabolism > Biosynthesis of other secondary metabolites

[dTDP-L-Rha biosynthesis, Glc-1P => dTDP-L-Rha (module M00793, complete in this genome)]
1) D-Glucose 1-phosphate => dTDP-glucose. dTTP + D-Glucose 1-phosphate <=> Diphosphate + dTDP-glucose (R02328, EC 2.7.7.24). Catalysed by glucose-1-phosphate thymidylyltransferase: rmlA_1 (NCTC10437_00442), rmlA_2 (NCTC10437_01396), rmlA_4 (NCTC10437_02910).
2) dTDP-glucose => dTDP-4-oxo-6-deoxy-D-glucose. dTDP-glucose <=> dTDP-4-oxo-6-deoxy-D-glucose + H2O (R06513, EC 4.2.1.46). Catalysed by dTDP-glucose 4,6-dehydratase: rmlB_1 (NCTC10437_01149), rmlB_2 (NCTC10437_01397), rmlB_3 (NCTC10437_02911).
3) dTDP-4-oxo-6-deoxy-D-glucose <=> dTDP-4-dehydro-beta-L-rhamnose (R06514, EC 5.1.3.13). Catalysed by dTDP-4-dehydrorhamnose 3,5-epimerase: rmlC (NCTC10437_01148); dTDP-4-dehydrorhamnose 3,5-epimerase/reductase: rfbC_1 (NCTC10437_01398), rfbC_2 (NCTC10437_02912).
4) dTDP-4-dehydro-beta-L-rhamnose => dTDP-L-rhamnose. dTDP-L-rhamnose + NADP+ <=> dTDP-4-dehydro-beta-L-rhamnose + NADPH + H+ (R02777, EC 1.1.1.133). Catalysed by dTDP-4-dehydrorhamnose reductase: rmlD (NCTC10437_01434); dTDP-4-dehydrorhamnose 3,5-epimerase/reductase: rfbC_1, rfbC_2.

[Further reactions]
  D-Glucose 1-phosphate <=> D-Glucose 6-phosphate (R08639, EC 5.4.2.2). Catalysed by phosphoglucomutase: pgm (NCTC10437_01787).
  D-Glucose 6-phosphate <=> 1D-myo-Inositol 3-phosphate (R07324, EC 5.5.1.4). Catalysed by myo-inositol-1-phosphate synthase: ino1 (NCTC10437_05720).
  1D-myo-Inositol 3-phosphate => myo-Inositol. 1D-myo-Inositol 3-phosphate + H2O <=> myo-Inositol + Orthophosphate (R01187, EC 3.1.3.25). Catalysed by myo-inositol-1(or 4)-monophosphatase: suhB_1 (NCTC10437_01404), suhB_2 (NCTC10437_02286), impA (NCTC10437_02655).
  myo-Inositol => 2,4,6/3,5-Pentahydroxycyclohexanone. myo-Inositol + NAD+ <=> 2,4,6/3,5-Pentahydroxycyclohexanone + NADH + H+ (R01183, EC 1.1.1.18). Catalysed by myo-inositol 2-dehydrogenase / D-chiro-inositol 1-dehydrogenase: iolG_1 (NCTC10437_00346), idhA (NCTC10437_03750), iolG_2 (NCTC10437_03758), iolG_3 (NCTC10437_03766).
  D-Glucose => D-Glucose 6-phosphate. ATP + D-Glucose <=> ADP + D-Glucose 6-phosphate (R00299, EC 2.7.1.2). Catalysed by glucokinase: nanK (NCTC10437_01034).

[Modules complete in this genome]
  dTDP-L-Rha biosynthesis, Glc-1P => dTDP-L-Rha (M00793)
